A KEGG organism pathway
Organism: Dichomitus squalens (Eukaryotes > Fungi > Basidiomycetes > Agaricomycetes)
Derived from the reference map by orthology, which does not show that the pathway is active here.

Reaction sequence 1:
Step 1: Triacylglycerol => 1,2-Diacyl-sn-glycerol. Triacylglycerol + H2O <=> 1,2-Diacyl-sn-glycerol + Fatty acid (R02250, EC 3.1.1.3). Catalysed by triacylglycerol lipase: DICSQDRAFT_136926, DICSQDRAFT_45770; lipase ATG15: DICSQDRAFT_48664, DICSQDRAFT_100243, DICSQDRAFT_93815.
Step 2: 1,2-Diacyl-sn-glycerol => 1-Acylglycerol. 1,2-Diacyl-sn-glycerol + H2O <=> 1-Acylglycerol + Fatty acid (R02687, EC 3.1.1.3). Catalysed by triacylglycerol lipase: DICSQDRAFT_136926, DICSQDRAFT_45770; lipase ATG15: DICSQDRAFT_48664, DICSQDRAFT_100243, DICSQDRAFT_93815.
Step 3: 1-Acylglycerol => Glycerol. 1-Acylglycerol + H2O <=> Glycerol + Fatty acid (R01351, EC 3.1.1.23). Catalysed by acylglycerol lipase: DICSQDRAFT_137316, DICSQDRAFT_62270.

Reaction sequence 2 (genes listed for only part of it):
Step 1: sn-Glycerol 3-phosphate => 1-Acyl-sn-glycerol 3-phosphate. sn-Glycerol 3-phosphate + Acyl-CoA <=> 1-Acyl-sn-glycerol 3-phosphate + CoA (R00851, EC 2.3.1.15). Catalysed by glycerol-3-phosphate O-acyltransferase / dihydroxyacetone phosphate acyltransferase: DICSQDRAFT_152485, DICSQDRAFT_51639, DICSQDRAFT_131988, DICSQDRAFT_81941.
Step 2: 1-Acyl-sn-glycerol 3-phosphate => Phosphatidate. Phosphatidate + CoA <=> 1-Acyl-sn-glycerol 3-phosphate + Acyl-CoA (R02241, EC 2.3.1.51). Catalysed by lysophosphatidate acyltransferase: DICSQDRAFT_126585; lysophospholipid acyltransferase: DICSQDRAFT_154114.
Step 3: Phosphatidate => 1,2-Diacyl-sn-glycerol. Phosphatidate + H2O <=> 1,2-Diacyl-sn-glycerol + Orthophosphate (R02239, EC 3.1.3.4). Catalysed by phosphatidate phosphatase LPIN: DICSQDRAFT_58667; diacylglycerol diphosphate phosphatase / phosphatidate phosphatase: DICSQDRAFT_132095, DICSQDRAFT_92515.
Step 4: 1,2-Diacyl-sn-glycerol => Triacylglycerol. Reaction R02251. No gene is listed for this step.

Further reactions:
- sn-Glycerol 3-phosphate => Glycerol. sn-Glycerol 3-phosphate + H2O <=> Glycerol + Orthophosphate (R00841, EC 3.1.3.21). Catalysed by glycerol-1-phosphatase: DICSQDRAFT_56840.
- Glycerol => sn-Glycerol 3-phosphate. ATP + Glycerol <=> ADP + sn-Glycerol 3-phosphate (R00847, EC 2.7.1.30). Catalysed by glycerol kinase: DICSQDRAFT_133710.
- Digalactosyl-diacylglycerol => 1,2-Diacyl-3-beta-D-galactosyl-sn-glycerol. Digalactosyl-diacylglycerol + H2O <=> 1,2-Diacyl-3-beta-D-galactosyl-sn-glycerol + D-Galactose (R04470, EC 3.2.1.22). Catalysed by alpha-galactosidase: DICSQDRAFT_79806, DICSQDRAFT_156203, DICSQDRAFT_149582, DICSQDRAFT_75292, DICSQDRAFT_147615, DICSQDRAFT_148282.
- 1,2-Diacyl-sn-glycerol => Triacylglycerol. Phospholipid + 1,2-Diacyl-sn-glycerol <=> Lysophospholipid + Triacylglycerol (R05333, EC 2.3.1.158). Catalysed by phospholipid:diacylglycerol acyltransferase: DICSQDRAFT_132754.
- Glycerone => Glycerone phosphate. ATP + Glycerone <=> ADP + Glycerone phosphate (R01011, EC 2.7.1.29). Catalysed by triose/dihydroxyacetone kinase / FAD-AMP lyase (cyclizing): DICSQDRAFT_133811.
- D-Glyceraldehyde <=> D-Glycerate. D-Glyceraldehyde + NAD+ + H2O <=> D-Glycerate + NADH + H+ (R01752, EC 1.2.1.3). Catalysed by aldehyde dehydrogenase (NAD+): DICSQDRAFT_103505, DICSQDRAFT_138758, DICSQDRAFT_158024; aldehyde dehydrogenase family 7 member A1: DICSQDRAFT_71439, DICSQDRAFT_71492.
- D-Glycerate => 3-Phospho-D-glycerate. ATP + D-Glycerate <=> ADP + 3-Phospho-D-glycerate (R01514, EC 2.7.1.31). Catalysed by D-glycerate 3-kinase: DICSQDRAFT_157320, DICSQDRAFT_134508.
- Glycerol <=> Glycerone. Glycerol + NADP+ <=> Glycerone + NADPH + H+ (R01039, EC 1.1.1.156). Catalysed by glycerol 2-dehydrogenase (NADP+): DICSQDRAFT_108874, DICSQDRAFT_139450, DICSQDRAFT_94577, DICSQDRAFT_52118.
- Glycerol <=> D-Glyceraldehyde. Glycerol + NADP+ <=> D-Glyceraldehyde + NADPH + H+ (R01041, EC 1.1.1.2). Catalysed by alcohol dehydrogenase (NADP+): DICSQDRAFT_91809.

Name of this pathway: Glycerolipid metabolism - Dichomitus squalens
KEGG pathway dsq00561
Class: Metabolism > Lipid metabolism

Modules complete in this genome:
- Acylglycerol degradation (M00098)
